Organism: Oceanisphaera arctica. Proteins placed by automatic annotation (unreviewed entries).

Member: 6-carboxytetrahydropterin synthase (EC 4.1.2.50). Genes: UN63_01355 (A0A2P5TQW6)
  7,8-dihydroneopterin 3'-triphosphate + H2O = 6-carboxy-5,6,7,8-tetrahydropterin + triphosphate + acetaldehyde + 2 H(+) [RHEA:27966]
Member: 7-carboxy-7-deazaguanine synthase (EC 4.3.99.3). Genes: queE (UN63_01360, A0A2P5TR02)
  6-carboxy-5,6,7,8-tetrahydropterin + H(+) = 7-carboxy-7-carbaguanine + NH4(+) [RHEA:27974]
Member: 7-cyano-7-deazaguanine synthase (EC 6.3.4.20). Genes: queC (UN63_01350, A0A2P5TQX9)
  7-carboxy-7-carbaguanine + NH4(+) + 2 ATP = 7-cyano-7-carbaguanine + 2 AMP + 2 diphosphate + 2 H(+) [RHEA:27982]

Pathway: 7-cyano-7-deazaguanine biosynthesis (purine metabolism) in Oceanisphaera arctica.
